Bacterial cellulose biosynthesis in Ancylobacter rudongensis

Class: Glycan metabolism. Proteins placed by automatic annotation (unreviewed entries).

Member: cellulose synthase (UDP-forming) (EC 2.4.1.12). Genes: SAMN05660859_2721 (A0A1G4T8G7)
  [(1->4)-beta-D-glucosyl](n) + UDP-alpha-D-glucose = [(1->4)-beta-D-glucosyl](n+1) + UDP + H(+) [RHEA:19929]
Other members. Genes: SAMN05660859_2722 (A0A1G4T832)
